Organism: Triticum aestivum
Source: MapMan bin assignment (PLAZA 5.0)

Ribosomal protein S6 (6):
- LOC123051545 (serine/threonine-protein kinase AtPK2/AtPK19)
- LOC123043675 (serine/threonine-protein kinase AtPK2/AtPK19)
- LOC123187468 (serine/threonine-protein kinase AtPK2/AtPK19)
- LOC123097553 (serine/threonine-protein kinase AtPK2/AtPK19)
- LOC123085786 (serine/threonine-protein kinase AtPK2/AtPK19)
- LOC123092219 (serine/threonine-protein kinase AtPK2/AtPK19)

S6K-dependent protein translation regulator (9):
LOC123045789, LOC123053677, LOC123081754, LOC123095055, LOC123100137, LOC123147500, LOC123161383, LOC123169343, TraesCS2A03G0837300

MapMan bin: Multi-process regulation > TOR (Target Of Rapamycin) signalling > TOR kinase substrates
Identifier: 27.10.2
Parent bin: Multi-process regulation > TOR (Target Of Rapamycin) signalling
Child terms with annotated genes: Multi-process regulation > TOR (Target Of Rapamycin) signalling > TOR kinase substrates > TOR-dependent ribosomal protein S6 kinase (S6K) (6); Multi-process regulation > TOR (Target Of Rapamycin) signalling > TOR kinase substrates > S6K-dependent protein translation regulator (MRF) (9)
